One subsystem of EMBL GEMs Psychrobacter arcticus 273 4, a genome-scale metabolic model of Psychrobacter arcticus 273 4: 120 reactions and 36 genes.
The model file names no subsystems; reactions are grouped by the subsystem or pathway that their identifiers have in BiGG, VMH, KEGG or MetaCyc, so a group may be only a fragment of its pathway.

reaction | equation | compartment | EC | gene rule | PMID
3-oxoacyl-[acyl-carrier-protein] reductase (n-C4:0) | Acetoacetyl-ACP + H+ + Nicotinamide adenine dinucleotide phosphate - reduced <-> (3R)-3-Hydroxyacyl-[acyl-carrier protein] + Nicotinamide adenine dinucleotide phosphate | cytosol | 1.1.1.100 | WP_011279815.1 or WP_011281129.1 | -
3-hydroxyacyl-[acyl-carrier-protein] dehydratase (n-C4:0) | (3R)-3-Hydroxyacyl-[acyl-carrier protein] -> But-2-enoyl-[acyl-carrier protein] + H2O | cytosol | 4.2.1.58 | WP_011280792.1 | -
Enoyl-[acyl-carrier-protein] reductase (NADH) (n-C4:0) | But-2-enoyl-[acyl-carrier protein] + H+ + Nicotinamide adenine dinucleotide - reduced -> Butyryl-ACP (n-C4:0ACP) + Nicotinamide adenine dinucleotide | cytosol | 2.3.1.- | WP_011279327.1 or WP_011280320.1 | -
3-oxoacyl-[acyl-carrier-protein] synthase (n-C6:0) | Butyryl-ACP (n-C4:0ACP) + H+ + Malonyl-[acyl-carrier protein] -> 3-Oxohexanoyl-[acyl-carrier protein] + Acyl carrier protein + CO2 | cytosol | 2.3.1.86 | WP_011281156.1 or WP_049750962.1 | -
3-oxoacyl-[acyl-carrier-protein] reductase (n-C6:0) | 3-Oxohexanoyl-[acyl-carrier protein] + H+ + Nicotinamide adenine dinucleotide phosphate - reduced <-> (R)-3-Hydroxyhexanoyl-[acyl-carrier protein] + Nicotinamide adenine dinucleotide phosphate | cytosol | 2.3.1.86 | WP_011279815.1 or WP_011281129.1 | -
3-hydroxyacyl-[acyl-carrier-protein] dehydratase (n-C6:0) | (R)-3-Hydroxyhexanoyl-[acyl-carrier protein] -> H2O + Trans-Hex-2-enoyl-[acyl-carrier protein] | cytosol | 4.2.1.59 | WP_011280792.1 | -
Enoyl-[acyl-carrier-protein] reductase (NADH) (n-C6:0) | H+ + Nicotinamide adenine dinucleotide - reduced + Trans-Hex-2-enoyl-[acyl-carrier protein] -> Hexanoyl-ACP (n-C6:0ACP) + Nicotinamide adenine dinucleotide | cytosol | 2.3.1.- | WP_011279327.1 or WP_011280320.1 | -
3-oxoacyl-[acyl-carrier-protein] synthase (n-C8:0) | H+ + Hexanoyl-ACP (n-C6:0ACP) + Malonyl-[acyl-carrier protein] -> 3-Oxooctanoyl-[acyl-carrier protein] + Acyl carrier protein + CO2 | cytosol | 2.3.1.86 | WP_011281156.1 or WP_049750962.1 | -
3-oxoacyl-[acyl-carrier-protein] reductase (n-C8:0) | 3-Oxooctanoyl-[acyl-carrier protein] + H+ + Nicotinamide adenine dinucleotide phosphate - reduced <-> (R)-3-Hydroxyoctanoyl-[acyl-carrier protein] + Nicotinamide adenine dinucleotide phosphate | cytosol | 2.3.1.86 | WP_011279815.1 or WP_011281129.1 | -
3-hydroxyacyl-[acyl-carrier-protein] dehydratase (n-C8:0) | (R)-3-Hydroxyoctanoyl-[acyl-carrier protein] -> H2O + Trans-Oct-2-enoyl-[acyl-carrier protein] | cytosol | 4.2.1.59 | WP_011280792.1 | -
Enoyl-[acyl-carrier-protein] reductase (NADH) (n-C8:0) | H+ + Nicotinamide adenine dinucleotide - reduced + Trans-Oct-2-enoyl-[acyl-carrier protein] -> Nicotinamide adenine dinucleotide + Octanoyl-ACP (n-C8:0ACP) | cytosol | 2.3.1.- | WP_011279327.1 or WP_011280320.1 | -
3-oxoacyl-[acyl-carrier-protein] synthase (n-C10:0) | H+ + Malonyl-[acyl-carrier protein] + Octanoyl-ACP (n-C8:0ACP) -> 3-Oxodecanoyl-[acyl-carrier protein] + Acyl carrier protein + CO2 | cytosol | 2.3.1.86 | WP_011281156.1 or WP_049750962.1 | -
3-oxoacyl-[acyl-carrier-protein] reductase (n-C10:0) | 3-Oxodecanoyl-[acyl-carrier protein] + H+ + Nicotinamide adenine dinucleotide phosphate - reduced <-> (R)-3-Hydroxydecanoyl-[acyl-carrier protein] + Nicotinamide adenine dinucleotide phosphate | cytosol | 2.3.1.86 | WP_011279815.1 or WP_011281129.1 | -
3-hydroxyacyl-[acyl-carrier-protein] dehydratase (n-C10:0) | (R)-3-Hydroxydecanoyl-[acyl-carrier protein] -> H2O + Trans-Dec-2-enoyl-[acyl-carrier protein] | cytosol | 4.2.1.59 | WP_011280792.1 | -
Enoyl-[acyl-carrier-protein] reductase (NADH) (n-C10:0) | H+ + Nicotinamide adenine dinucleotide - reduced + Trans-Dec-2-enoyl-[acyl-carrier protein] -> Decanoyl-ACP (n-C10:0ACP) + Nicotinamide adenine dinucleotide | cytosol | 2.3.1.- | WP_011279327.1 or WP_011280320.1 | -
3-oxoacyl-[acyl-carrier-protein] synthase (n-C12:0) | Decanoyl-ACP (n-C10:0ACP) + H+ + Malonyl-[acyl-carrier protein] -> 3-Oxododecanoyl-[acyl-carrier protein] + Acyl carrier protein + CO2 | cytosol | 2.3.1.86 | WP_011281156.1 or WP_049750962.1 | -
3-oxoacyl-[acyl-carrier-protein] reductase (n-C12:0) | 3-Oxododecanoyl-[acyl-carrier protein] + H+ + Nicotinamide adenine dinucleotide phosphate - reduced <-> (R)-3-Hydroxydodecanoyl-[acyl-carrier protein] + Nicotinamide adenine dinucleotide phosphate | cytosol | 2.3.1.86 | WP_011279815.1 or WP_011281129.1 | -
3-hydroxyacyl-[acyl-carrier-protein] dehydratase (n-C12:0) | (R)-3-Hydroxydodecanoyl-[acyl-carrier protein] -> H2O + Trans-Dodec-2-enoyl-[acyl-carrier protein] | cytosol | 4.2.1.59 | WP_011280792.1 | -
Enoyl-[acyl-carrier-protein] reductase (NADH) (n-C12:0) | H+ + Nicotinamide adenine dinucleotide - reduced + Trans-Dodec-2-enoyl-[acyl-carrier protein] -> Dodecanoyl-ACP (n-C12:0ACP) + Nicotinamide adenine dinucleotide | cytosol | 2.3.1.- | WP_011279327.1 or WP_011280320.1 | -
3-oxoacyl-[acyl-carrier-protein] synthase (n-C14:0) | Dodecanoyl-ACP (n-C12:0ACP) + H+ + Malonyl-[acyl-carrier protein] -> 3-Oxotetradecanoyl-[acyl-carrier protein] + Acyl carrier protein + CO2 | cytosol | 2.3.1.86 | WP_011281156.1 or WP_049750962.1 | -
3-oxoacyl-[acyl-carrier-protein] reductase (n-C14:0) | 3-Oxotetradecanoyl-[acyl-carrier protein] + H+ + Nicotinamide adenine dinucleotide phosphate - reduced <-> (R)-3-Hydroxytetradecanoyl-[acyl-carrier protein] + Nicotinamide adenine dinucleotide phosphate | cytosol | 2.3.1.86 | WP_011279815.1 or WP_011281129.1 | -
3-hydroxyacyl-[acyl-carrier-protein] dehydratase (n-C14:0) | (R)-3-Hydroxytetradecanoyl-[acyl-carrier protein] -> H2O + Trans-Tetradec-2-enoyl-[acyl-carrier protein] | cytosol | 4.2.1.59 | WP_011280792.1 | -
Enoyl-[acyl-carrier-protein] reductase (NADH) (n-C14:0) | H+ + Nicotinamide adenine dinucleotide - reduced + Trans-Tetradec-2-enoyl-[acyl-carrier protein] -> Myristoyl-ACP (n-C14:0ACP) + Nicotinamide adenine dinucleotide | cytosol | 2.3.1.- | WP_011279327.1 or WP_011280320.1 | -
3-oxoacyl-[acyl-carrier-protein] synthase (n-C16:0) | H+ + Malonyl-[acyl-carrier protein] + Myristoyl-ACP (n-C14:0ACP) -> 3-Oxohexadecanoyl-[acyl-carrier protein] + Acyl carrier protein + CO2 | cytosol | 2.3.1.86 | WP_011281156.1 or WP_049750962.1 | -
3-oxoacyl-[acyl-carrier-protein] reductase (n-C16:0) | 3-Oxohexadecanoyl-[acyl-carrier protein] + H+ + Nicotinamide adenine dinucleotide phosphate - reduced <-> R-3-hydroxypalmitoyl-[acyl-carrier protein] + Nicotinamide adenine dinucleotide phosphate | cytosol | 2.3.1.86 | WP_011279815.1 or WP_011281129.1 | -
3-hydroxyacyl-[acyl-carrier-protein] dehydratase (n-C16:0) | R-3-hydroxypalmitoyl-[acyl-carrier protein] -> H2O + Trans-Hexadec-2-enoyl-[acyl-carrier protein] | cytosol | 4.2.1.59 | WP_011280792.1 | -
Enoyl-[acyl-carrier-protein] reductase (NADH) (n-C16:0) | H+ + Nicotinamide adenine dinucleotide - reduced + Trans-Hexadec-2-enoyl-[acyl-carrier protein] -> Nicotinamide adenine dinucleotide + Palmitoyl-ACP (n-C16:0ACP) | cytosol | 1.3.1.9 | WP_011279327.1 or WP_011280320.1 | -
3-oxoacyl-[acyl-carrier-protein] synthase (n-C18:0) | H+ + Malonyl-[acyl-carrier protein] + Palmitoyl-ACP (n-C16:0ACP) -> 3-Oxooctadecanoyl-[acyl-carrier protein] + Acyl carrier protein + CO2 | cytosol | 2.3.1.41 | WP_011281156.1 or WP_049750962.1 | -
3-oxoacyl-[acyl-carrier-protein] reductase (n-C18:0) | 3-Oxooctadecanoyl-[acyl-carrier protein] + H+ + Nicotinamide adenine dinucleotide phosphate - reduced <-> (R)-3-Hydroxyoctadecanoyl-[acyl-carrier protein] + Nicotinamide adenine dinucleotide phosphate | cytosol | 1.1.1.100 | WP_011279815.1 or WP_011281129.1 | -
3-hydroxyacyl-[acyl-carrier-protein] dehydratase (n-C18:0) | (R)-3-Hydroxyoctadecanoyl-[acyl-carrier protein] -> H2O + Trans-octadec-2-enoyl-[acyl-carrier protein] | cytosol | 4.2.1.61 | WP_011280792.1 | -
Enoyl-[acyl-carrier-protein] reductase (NADH) (n-C18:0) | H+ + Nicotinamide adenine dinucleotide - reduced + Trans-octadec-2-enoyl-[acyl-carrier protein] -> Nicotinamide adenine dinucleotide + Octadecanoyl-ACP (n-C18:0ACP) | cytosol | 1.3.1.9 | WP_011279327.1 or WP_011280320.1 | -
Enoyl-[acyl-carrier-protein] reductase (NADPH) (n-C18:0) | H+ + Nicotinamide adenine dinucleotide phosphate - reduced + Trans-octadec-2-enoyl-[acyl-carrier protein] -> Nicotinamide adenine dinucleotide phosphate + Octadecanoyl-ACP (n-C18:0ACP) | cytosol | 1.3.1.10 | WP_011280320.1 | -
Acyl-[acyl-carrier-protein] synthetase (n-C14:0) | Acyl carrier protein + ATP + Tetradecanoate (n-C14:0) -> AMP + Myristoyl-ACP (n-C14:0ACP) + Diphosphate | cytosol | 6.2.1.20 | WP_011280776.1 | -
Acyl-[acyl-carrier-protein] synthetase  (n-C14:1) | Acyl carrier protein + ATP + Tetradecenoate (n-C14:1) -> AMP + Diphosphate + Cis-tetradec-7-enoyl-[acyl-carrier protein] (n-C14:1) | cytosol | 6.2.1.20 | WP_011280776.1 | -
3-oxoacyl-[acyl-carrier-protein] synthase (n-C16:1) | H+ + Malonyl-[acyl-carrier protein] + Cis-tetradec-7-enoyl-[acyl-carrier protein] (n-C14:1) -> 3-oxo-cis-palm-9-eoyl-[acyl-carrier protein] + Acyl carrier protein + CO2 | cytosol | 2.3.1.41 | WP_011281156.1 | -
3-oxoacyl-[acyl-carrier-protein] reductase (n-C16:1) | 3-oxo-cis-palm-9-eoyl-[acyl-carrier protein] + H+ + Nicotinamide adenine dinucleotide phosphate - reduced -> (R)-3-hydroxy-cis-palm-9-eoyl-[acyl-carrier protein] + Nicotinamide adenine dinucleotide phosphate | cytosol | 1.1.1.100 | WP_011279815.1 or WP_011281129.1 | -
3-hydroxyacyl-[acyl-carrier-protein] dehydratase (n-C16:1) | (R)-3-hydroxy-cis-palm-9-eoyl-[acyl-carrier protein] -> H2O + Trans-3-cis-9-palmitoleoyl-[acyl-carrier protein] | cytosol | 4.2.1.61 | WP_011280792.1 | -
Enoyl-[acyl-carrier-protein] reductase (NADH) (n-C16:1) | H+ + Nicotinamide adenine dinucleotide - reduced + Trans-3-cis-9-palmitoleoyl-[acyl-carrier protein] -> Cis-hexadec-9-enoyl-[acyl-carrier protein] (n-C16:1) + Nicotinamide adenine dinucleotide | cytosol | 1.3.1.9 | WP_011279327.1 or WP_011280320.1 | -
3-oxoacyl-[acyl-carrier-protein] synthase (n-C18:1) | H+ + Cis-hexadec-9-enoyl-[acyl-carrier protein] (n-C16:1) + Malonyl-[acyl-carrier protein] -> 3-oxo-cis-vacc-11-enoyl-[acyl-carrier protein] + Acyl carrier protein + CO2 | cytosol | 2.3.1.179 | WP_011281156.1 or WP_049750962.1 | -
3-oxoacyl-[acyl-carrier-protein] reductase (n-C18:1) | 3-oxo-cis-vacc-11-enoyl-[acyl-carrier protein] + H+ + Nicotinamide adenine dinucleotide phosphate - reduced -> (R)-3-hydroxy-cis-vacc-11-enoyl-[acyl-carrier protein] + Nicotinamide adenine dinucleotide phosphate | cytosol | 1.1.1.100 | WP_011279815.1 or WP_011281129.1 | -
3-hydroxyacyl-[acyl-carrier-protein] dehydratase (n-C18:1) | (R)-3-hydroxy-cis-vacc-11-enoyl-[acyl-carrier protein] -> H2O + Trans-3-cis-11-vacceoyl-[acyl-carrier protein] | cytosol | 4.2.1.61 | WP_011280792.1 | -
Enoyl-[acyl-carrier-protein] reductase (NADH) (n-C18:1) | H+ + Nicotinamide adenine dinucleotide - reduced + Trans-3-cis-11-vacceoyl-[acyl-carrier protein] -> Nicotinamide adenine dinucleotide + Cis-octadec-11-enoyl-[acyl-carrier protein] (n-C18:1) | cytosol | 1.3.1.9 | WP_011279327.1 or WP_011280320.1 | -
Enoyl-[acyl-carrier-protein] reductase (NADPH) (n-C18:1) | H+ + Nicotinamide adenine dinucleotide phosphate - reduced + Trans-3-cis-11-vacceoyl-[acyl-carrier protein] -> Nicotinamide adenine dinucleotide phosphate + Cis-octadec-11-enoyl-[acyl-carrier protein] (n-C18:1) | cytosol | 1.3.1.10 | WP_011280320.1 | -
Acyl-[acyl-carrier-protein] synthetase  (n-C16:0) | Acyl carrier protein + ATP + Hexadecanoate (n-C16:0) -> AMP + Palmitoyl-ACP (n-C16:0ACP) + Diphosphate | cytosol | 6.2.1.20 | WP_011280776.1 | -
Acyl-[acyl-carrier-protein] synthetase  (n-C16:1) | Acyl carrier protein + ATP + Hexadecenoate (n-C16:1) -> AMP + Cis-hexadec-9-enoyl-[acyl-carrier protein] (n-C16:1) + Diphosphate | cytosol | - | WP_011280776.1 | -
Acyl-[acyl-carrier-protein] synthetase  (n-C18:1) | Acyl carrier protein + ATP + Octadecenoate (n-C18:1) -> AMP + Cis-octadec-11-enoyl-[acyl-carrier protein] (n-C18:1) + Diphosphate | cytosol | - | WP_011280776.1 | -
Acyl-[acyl-carrier-protein] synthetase  (n-C18:0) | Acyl carrier protein + ATP + Octadecanoate (n-C18:0) -> AMP + Octadecanoyl-ACP (n-C18:0ACP) + Diphosphate | cytosol | 6.2.1.20 | WP_011280776.1 | -
Acyl-[acyl-carrier-protein] synthetase  (n-C12:0) | Acyl carrier protein + ATP + Dodecanoate (n-C12:0) -> AMP + Dodecanoyl-ACP (n-C12:0ACP) + Diphosphate | cytosol | 6.2.1. | WP_011280776.1 | -
Acyl-[acyl-carrier-protein] synthetase  (n-C10:0) | Acyl carrier protein + ATP + Decanoate (n-C10:0) -> AMP + Decanoyl-ACP (n-C10:0ACP) + Diphosphate | cytosol | 6.2.1.20 | WP_011280776.1 | -
Acyl-[acyl-carrier-protein] synthetase  (n-C8:0) | Acyl carrier protein + ATP + Octanoate (n-C8:0) -> AMP + Octanoyl-ACP (n-C8:0ACP) + Diphosphate | cytosol | 6.2.1. | WP_011280776.1 | -
Enoyl-[acyl-carrier-protein] reductase (NADPH) (n-C16:1) | H+ + Nicotinamide adenine dinucleotide phosphate - reduced + Trans-3-cis-9-palmitoleoyl-[acyl-carrier protein] -> Cis-hexadec-9-enoyl-[acyl-carrier protein] (n-C16:1) + Nicotinamide adenine dinucleotide phosphate | cytosol | 1.3.1.10 | WP_011280320.1 | -
Enoyl-[acyl-carrier-protein] reductase (NADPH) (n-C16:0) | H+ + Nicotinamide adenine dinucleotide phosphate - reduced + Trans-Hexadec-2-enoyl-[acyl-carrier protein] -> Nicotinamide adenine dinucleotide phosphate + Palmitoyl-ACP (n-C16:0ACP) | cytosol | 1.3.1.10 | WP_011280320.1 | -
Enoyl-[acyl-carrier-protein] reductase (NADPH) (n-C14:0) | H+ + Nicotinamide adenine dinucleotide phosphate - reduced + Trans-Tetradec-2-enoyl-[acyl-carrier protein] -> Myristoyl-ACP (n-C14:0ACP) + Nicotinamide adenine dinucleotide phosphate | cytosol | 2.3.1.86 | WP_011280320.1 | -
Enoyl-[acyl-carrier-protein] reductase (NADPH) (n-C12:0) | H+ + Nicotinamide adenine dinucleotide phosphate - reduced + Trans-Dodec-2-enoyl-[acyl-carrier protein] -> Dodecanoyl-ACP (n-C12:0ACP) + Nicotinamide adenine dinucleotide phosphate | cytosol | 2.3.1.86 | WP_011280320.1 | -
Enoyl-[acyl-carrier-protein] reductase (NADPH) (n-C10:0) | H+ + Nicotinamide adenine dinucleotide phosphate - reduced + Trans-Dec-2-enoyl-[acyl-carrier protein] -> Decanoyl-ACP (n-C10:0ACP) + Nicotinamide adenine dinucleotide phosphate | cytosol | 2.3.1.86 | WP_011280320.1 | -
Trans-2-decenoyl-ACP isomerase | Trans-Dec-2-enoyl-[acyl-carrier protein] <-> Cis-dec-3-enoyl-[acyl-carrier protein] (n-C10:1) | cytosol | - | WP_011280792.1 | -
3-oxoacyl-[acyl-carrier-protein] synthase (n-C12:1) | Cis-dec-3-enoyl-[acyl-carrier protein] (n-C10:1) + H+ + Malonyl-[acyl-carrier protein] -> 3-oxo-cis-dodec-5-enoyl-[acyl-carrier protein] + Acyl carrier protein + CO2 | cytosol | 2.3.1.41 | WP_011281156.1 | -
3-oxoacyl-[acyl-carrier-protein] reductase (n-C12:1) | 3-oxo-cis-dodec-5-enoyl-[acyl-carrier protein] + H+ + Nicotinamide adenine dinucleotide phosphate - reduced -> (R)-3-hydroxy-cis-dodec-5-enoyl-[acyl-carrier protein] + Nicotinamide adenine dinucleotide phosphate | cytosol | 1.1.1.100 | WP_011279815.1 or WP_011281129.1 | -
3-hydroxyacyl-[acyl-carrier-protein] dehydratase (n-C12:1) | (R)-3-hydroxy-cis-dodec-5-enoyl-[acyl-carrier protein] -> H2O + Trans-3-cis-5-dodecenoyl-[acyl-carrier protein] | cytosol | 4.2.1.61 | WP_011280792.1 | -
Enoyl-[acyl-carrier-protein] reductase (NADH) (n-C12:1) | H+ + Nicotinamide adenine dinucleotide - reduced + Trans-3-cis-5-dodecenoyl-[acyl-carrier protein] -> Cis-dodec-5-enoyl-[acyl-carrier protein] (n-C12:1) + Nicotinamide adenine dinucleotide | cytosol | 1.3.1.9 | WP_011279327.1 or WP_011280320.1 | -
3-oxoacyl-[acyl-carrier-protein] synthase (n-C14:1) | Cis-dodec-5-enoyl-[acyl-carrier protein] (n-C12:1) + H+ + Malonyl-[acyl-carrier protein] -> 3-oxo-cis-myristol-7-eoyl-[acyl-carrier protein] + Acyl carrier protein + CO2 | cytosol | 2.3.1.41 | WP_011281156.1 | -
3-oxoacyl-[acyl-carrier-protein] reductase (n-C14:1) | 3-oxo-cis-myristol-7-eoyl-[acyl-carrier protein] + H+ + Nicotinamide adenine dinucleotide phosphate - reduced -> (R)-3-hydroxy-cis-myristol-7-eoyl-[acyl-carrier protein] + Nicotinamide adenine dinucleotide phosphate | cytosol | 1.1.1.100 | WP_011279815.1 or WP_011281129.1 | -
3-hydroxyacyl-[acyl-carrier-protein] dehydratase (n-C14:1) | (R)-3-hydroxy-cis-myristol-7-eoyl-[acyl-carrier protein] -> H2O + Trans-3-cis-7-myristoleoyl-[acyl-carrier protein] | cytosol | 4.2.1.61 | WP_011280792.1 | -
Enoyl-[acyl-carrier-protein] reductase (NADH) (n-C14:1) | H+ + Nicotinamide adenine dinucleotide - reduced + Trans-3-cis-7-myristoleoyl-[acyl-carrier protein] -> Nicotinamide adenine dinucleotide + Cis-tetradec-7-enoyl-[acyl-carrier protein] (n-C14:1) | cytosol | 1.3.1.9 | WP_011279327.1 or WP_011280320.1 | -
Enoyl-[acyl-carrier-protein] reductase (NADPH) (n-C14:1) | H+ + Nicotinamide adenine dinucleotide phosphate - reduced + Trans-3-cis-7-myristoleoyl-[acyl-carrier protein] -> Nicotinamide adenine dinucleotide phosphate + Cis-tetradec-7-enoyl-[acyl-carrier protein] (n-C14:1) | cytosol | 1.3.1.10 | WP_011280320.1 | -
Enoyl-[acyl-carrier-protein] reductase (NADPH) (n-C12:1) | H+ + Nicotinamide adenine dinucleotide phosphate - reduced + Trans-3-cis-5-dodecenoyl-[acyl-carrier protein] -> Cis-dodec-5-enoyl-[acyl-carrier protein] (n-C12:1) + Nicotinamide adenine dinucleotide phosphate | cytosol | 1.3.1.10 | WP_011280320.1 | -
Enoyl-[acyl-carrier-protein] reductase (NADPH) (n-C8:0) | H+ + Nicotinamide adenine dinucleotide phosphate - reduced + Trans-Oct-2-enoyl-[acyl-carrier protein] -> Nicotinamide adenine dinucleotide phosphate + Octanoyl-ACP (n-C8:0ACP) | cytosol | 2.3.1.86 | WP_011280320.1 | -
Enoyl-[acyl-carrier-protein] reductase (NADPH) (n-C6:0) | H+ + Nicotinamide adenine dinucleotide phosphate - reduced + Trans-Hex-2-enoyl-[acyl-carrier protein] -> Hexanoyl-ACP (n-C6:0ACP) + Nicotinamide adenine dinucleotide phosphate | cytosol | 2.3.1.86 | WP_011280320.1 | -
Enoyl-[acyl-carrier-protein] reductase (NADPH) (n-C4:0) | But-2-enoyl-[acyl-carrier protein] + H+ + Nicotinamide adenine dinucleotide phosphate - reduced -> Butyryl-ACP (n-C4:0ACP) + Nicotinamide adenine dinucleotide phosphate | cytosol | 2.3.1.86 | WP_011280320.1 | -
D-alanine-D-alanine ligase (reversible) | 2 D-Alanine + ATP <-> ADP + D-Alanyl-D-alanine + H+ + Phosphate | cytosol | 6.3.2.4 | WP_041758050.1 | -
UDP-N-acetylmuramoyl-L-alanyl-D-glutamyl-meso-2,6-diaminopimeloyl-D-alanyl-D-alanine synthetase | D-Alanyl-D-alanine + ATP + UDP-N-acetylmuramoyl-L-alanyl-D-gamma-glutamyl-meso-2,6-diaminopimelate -> ADP + H+ + Phosphate + UDP-N-acetylmuramoyl-L-alanyl-D-glutamyl-meso-2,6-diaminopimeloyl-D-alanyl-D-alanine | cytosol | 6.3.2.10 | WP_011281306.1 | -
Phospho-N-acetylmuramoyl-pentapeptide-transferase (meso-2,6-diaminopimelate) | Undecaprenyl phosphate + UDP-N-acetylmuramoyl-L-alanyl-D-glutamyl-meso-2,6-diaminopimeloyl-D-alanyl-D-alanine -> Undecaprenyl-diphospho-N-acetylmuramoyl-L-alanyl-D-glutamyl-meso-2,6-diaminopimeloyl-D-alanyl-D-alanine + UMP | cytosol | 2.7.8.13 | WP_011281305.1 | -
UDP-N-acetylglucosamine-N-acetylmuramyl-(pentapeptide)pyrophosphoryl-undecaprenol N-acetylglucosamine transferase | UDP-N-acetyl-D-glucosamine + Undecaprenyl-diphospho-N-acetylmuramoyl-L-alanyl-D-glutamyl-meso-2,6-diaminopimeloyl-D-alanyl-D-alanine -> H+ + Undecaprenyl-diphospho-N-acetylmuramoyl-(N-acetylglucosamine)-L-ala-D-glu-meso-2,6-diaminopimeloyl-D-ala-D-ala + UDP | cytosol | 2.4.1.227 | WP_011281011.1 | -
Fatty-acid-CoA ligase (decanoate transport via vectoral Co-A coupling) | ATP [cytosol] + Coenzyme A [cytosol] + Decanoate (n-C10:0) [periplasm] + H+ [periplasm] -> AMP [cytosol] + Decanoyl-CoA (n-C10:0CoA) [cytosol] + H+ [cytosol] + Diphosphate [cytosol] | several | - | WP_011279616.1 or WP_011280101.1 or WP_011280175.1 or WP_011281124.1 or WP_011281125.1 | -
Fatty-acid-CoA thioesterase (decanoate) | Decanoyl-CoA (n-C10:0CoA) + H2O -> Coenzyme A + Decanoate (n-C10:0) + H+ | cytosol | 3.1.2.2 | WP_011281240.1 | -
Fatty-acid-CoA ligase (dodecanoate transport via vectoral Co-A coupling) | ATP [cytosol] + Coenzyme A [cytosol] + Dodecanoate (n-C12:0) [periplasm] + H+ [periplasm] -> AMP [cytosol] + Dodecanoyl-CoA (n-C12:0CoA) [cytosol] + H+ [cytosol] + Diphosphate [cytosol] | several | - | WP_011279616.1 or WP_011280101.1 or WP_011280175.1 or WP_011281124.1 or WP_011281125.1 | -
Fatty-acid-CoA thioesterase (dodecanoate) | Dodecanoyl-CoA (n-C12:0CoA) + H2O -> Coenzyme A + Dodecanoate (n-C12:0) + H+ | cytosol | 3.1.2.2 | WP_011281240.1 | -
Fatty-acid-CoA ligase (tetradecanoate transport via vectoral Co-A coupling) | ATP [cytosol] + Coenzyme A [cytosol] + H+ [periplasm] + Tetradecanoate (n-C14:0) [periplasm] -> AMP [cytosol] + H+ [cytosol] + Diphosphate [cytosol] + Tetradecanoyl-CoA (n-C14:0CoA) [cytosol] | several | - | WP_011279616.1 or WP_011280101.1 or WP_011280175.1 or WP_011281124.1 or WP_011281125.1 | -
Fatty-acid-CoA thioesterase (tetradecanoate) | H2O + Tetradecanoyl-CoA (n-C14:0CoA) -> Coenzyme A + H+ + Tetradecanoate (n-C14:0) | cytosol | 3.1.2.2 | WP_011280024.1 or WP_011281240.1 | -
Fatty-acid-CoA ligase (tetradecenoate transport via vectoral Co-A coupling) | ATP [cytosol] + Coenzyme A [cytosol] + H+ [periplasm] + Tetradecenoate (n-C14:1) [periplasm] -> AMP [cytosol] + H+ [cytosol] + Diphosphate [cytosol] + Tetradecenoyl-CoA (n-C14:1CoA) [cytosol] | several | - | WP_011279616.1 or WP_011280175.1 or WP_011281124.1 or WP_011281125.1 | -
Fatty-acid-CoA thioesterase (tetradecenoate) | H2O + Tetradecenoyl-CoA (n-C14:1CoA) -> Coenzyme A + H+ + Tetradecenoate (n-C14:1) | cytosol | - | WP_011281240.1 | -
Fatty-acid-CoA ligase (hexadecanoate transport via vectoral Co-A coupling) | ATP [cytosol] + Coenzyme A [cytosol] + H+ [periplasm] + Hexadecanoate (n-C16:0) [periplasm] -> AMP [cytosol] + H+ [cytosol] + Palmitoyl-CoA (n-C16:0CoA) [cytosol] + Diphosphate [cytosol] | several | - | WP_011279616.1 or WP_011280101.1 or WP_011280175.1 or WP_011281124.1 or WP_011281125.1 | -
Fatty-acid-CoA thioesterase (hexadecanoate) | H2O + Palmitoyl-CoA (n-C16:0CoA) -> Coenzyme A + H+ + Hexadecanoate (n-C16:0) | cytosol | 3.1.2.22 | WP_011280024.1 or WP_011281240.1 | -
Fatty-acid-CoA ligase (hexadecenoate transport via vectoral Co-A coupling) | ATP [cytosol] + Coenzyme A [cytosol] + H+ [periplasm] + Hexadecenoate (n-C16:1) [periplasm] -> AMP [cytosol] + H+ [cytosol] + Hexadecenoyl-CoA (n-C16:1CoA) [cytosol] + Diphosphate [cytosol] | several | - | WP_011279616.1 or WP_011280175.1 or WP_011281124.1 or WP_011281125.1 | -
Fatty-acid-CoA thioesterase (hexadecenoate) | H2O + Hexadecenoyl-CoA (n-C16:1CoA) -> Coenzyme A + H+ + Hexadecenoate (n-C16:1) | cytosol | - | WP_011280024.1 or WP_011281240.1 | -
Fatty-acid-CoA ligase (octadecanoate transport via vectoral Co-A coupling) | ATP [cytosol] + Coenzyme A [cytosol] + H+ [periplasm] + Octadecanoate (n-C18:0) [periplasm] -> AMP [cytosol] + H+ [cytosol] + Diphosphate [cytosol] + Stearoyl-CoA (n-C18:0CoA) [cytosol] | several | - | WP_011279616.1 or WP_011280175.1 or WP_011281124.1 or WP_011281125.1 | -
Fatty-acid-CoA thioesterase (octadecanoate) | H2O + Stearoyl-CoA (n-C18:0CoA) -> Coenzyme A + H+ + Octadecanoate (n-C18:0) | cytosol | 3.1.2.2 | WP_011281240.1 | -
Fatty-acid-CoA ligase (octadecenoate transport via vectoral Co-A coupling) | ATP [cytosol] + Coenzyme A [cytosol] + H+ [periplasm] + Octadecenoate (n-C18:1) [periplasm] -> AMP [cytosol] + H+ [cytosol] + Octadecenoyl-CoA (n-C18:1CoA) [cytosol] + Diphosphate [cytosol] | several | - | WP_011279616.1 or WP_011280175.1 or WP_011281124.1 or WP_011281125.1 | -
Fatty-acid-CoA thioesterase (octadecenoate) | H2O + Octadecenoyl-CoA (n-C18:1CoA) -> Coenzyme A + H+ + Octadecenoate (n-C18:1) | cytosol | - | WP_011281240.1 | -
Fatty-acid-CoA ligase (hexanoate transport via vectoral Co-A coupling) | ATP [cytosol] + Coenzyme A [cytosol] + H+ [periplasm] + Hexanoate (n-C6:0) [periplasm] -> AMP [cytosol] + H+ [cytosol] + Hexanoyl-CoA (n-C6:0CoA) [cytosol] + Diphosphate [cytosol] | several | - | WP_011279616.1 or WP_011280101.1 or WP_011280175.1 or WP_011281124.1 or WP_011281125.1 | -
Fatty-acid-CoA thioesterase (hexanoate) | H2O + Hexanoyl-CoA (n-C6:0CoA) -> Coenzyme A + H+ + Hexanoate (n-C6:0) | cytosol | - | WP_011281240.1 | -
Fatty-acid-CoA ligase (octanoate transport via vectoral Co-A coupling) | ATP [cytosol] + Coenzyme A [cytosol] + H+ [periplasm] + Octanoate (n-C8:0) [periplasm] -> AMP [cytosol] + H+ [cytosol] + Octanoyl-CoA (n-C8:0CoA) [cytosol] + Diphosphate [cytosol] | several | - | WP_011279616.1 or WP_011280101.1 or WP_011280175.1 or WP_011281124.1 or WP_011281125.1 | -
Fatty-acid-CoA thioesterase (octanoate) | H2O + Octanoyl-CoA (n-C8:0CoA) -> Coenzyme A + H+ + Octanoate (n-C8:0) | cytosol | - | WP_011281240.1 | -
Glucosamine-1-phosphate N-acetyltransferase | Acetyl-CoA + D-Glucosamine 1-phosphate -> N-Acetyl-D-glucosamine 1-phosphate + Coenzyme A + H+ | cytosol | 2.3.1.157 | WP_011281327.1 | -
UDP-N-acetylglucosamine diphosphorylase | N-Acetyl-D-glucosamine 1-phosphate + H+ + UTP -> Diphosphate + UDP-N-acetyl-D-glucosamine | cytosol | 2.7.7.23 | WP_011281327.1 | -
UDP-N-acetylglucosamine 1-carboxyvinyltransferase | Phosphoenolpyruvate + UDP-N-acetyl-D-glucosamine -> Phosphate + UDP-N-acetyl-3-O-(1-carboxyvinyl)-D-glucosamine | cytosol | 2.5.1.7 | WP_011281161.1 | -
UDP-N-acetylenolpyruvoylglucosamine reductase | H+ + Nicotinamide adenine dinucleotide phosphate - reduced + UDP-N-acetyl-3-O-(1-carboxyvinyl)-D-glucosamine -> Nicotinamide adenine dinucleotide phosphate + UDP-N-acetylmuramate | cytosol | 1.3.1.98 | WP_011280223.1 | -
UDP-N-acetylmuramoyl-L-alanine synthetase | L-Alanine + ATP + UDP-N-acetylmuramate -> ADP + H+ + Phosphate + UDP-N-acetylmuramoyl-L-alanine | cytosol | 6.3.2.8 | WP_011281010.1 | -
UDP-N-acetylmuramoyl-L-alanyl-D-glutamate synthetase | ATP + D-Glutamate + UDP-N-acetylmuramoyl-L-alanine -> ADP + H+ + Phosphate + UDP-N-acetylmuramoyl-L-alanyl-D-glutamate | cytosol | 6.3.2.9 | WP_011281294.1 | -
UDP-N-acetylmuramoyl-L-alanyl-D-glutamyl-meso-2,6-diaminopimelate synthetase | Meso-2,6-Diaminoheptanedioate + ATP + UDP-N-acetylmuramoyl-L-alanyl-D-glutamate -> ADP + H+ + Phosphate + UDP-N-acetylmuramoyl-L-alanyl-D-gamma-glutamyl-meso-2,6-diaminopimelate | cytosol | 6.3.2.13 | WP_011281307.1 | -
Alpha-D-glucose cytidylyltransferase | CTP + D-Glucose 1-phosphate + H+ <-> Diphosphate + CDP-glucose | cytosol | 2.7.7.33 | - | -
CDP glucose 4 6 dehydratase | CDP-glucose -> H2O + CDP-4-dehydro-6-deoxy-D-glucose | cytosol | 4.2.1.45 | - | -
CDP 4 dehydro 6 deoxyglucose reductase | H+ + Nicotinamide adenine dinucleotide - reduced + CDP-4-dehydro-6-deoxy-D-glucose -> H2O + Nicotinamide adenine dinucleotide + CDP-4-dehydro-3-6-dideoxy-D-glucose | cytosol | - | - | -
CDP abequose synthase | H+ + Nicotinamide adenine dinucleotide - reduced + CDP-4-dehydro-3-6-dideoxy-D-glucose -> Nicotinamide adenine dinucleotide + CDP-abequose | cytosol | - | - | -
Abequosyl transferase | CDP-abequose + Undecaprenyl diphosphate galactose-rhamnose-mannose -> CDP + H+ + Undecaprenyl diphosphate galactose-rhamnose-mannose-abequose | cytosol | - | - | -
O-antigen Acetyl-Transferase | Acetyl-CoA + Undecaprenyl diphosphate galactose-rhamnose-mannose-abequose -> Coenzyme A + Undecaprenyl diphosphate galactose-rhamnose-mannose-abequose-acetyl | cytosol | - | - | -
Glucose-1-phosphate thymidylyltransferase | DTTP + D-Glucose 1-phosphate + H+ -> DTDPglucose + Diphosphate | cytosol | 2.7.7.24 | WP_011280486.1 | -
DTDPglucose 4,6-dehydratase | DTDPglucose -> DTDP-4-dehydro-6-deoxy-D-glucose + H2O | cytosol | 4.2.1.46 | WP_041757673.1 | -
DTDP-4-dehydrorhamnose 3,5-epimerase | DTDP-4-dehydro-6-deoxy-D-glucose -> DTDP-4-dehydro-6-deoxy-L-mannose | cytosol | 5.1.3.13 | WP_011280487.1 | -
DTDP-4-dehydrorhamnose reductase | DTDP-4-dehydro-6-deoxy-L-mannose + H+ + Nicotinamide adenine dinucleotide phosphate - reduced -> DTDP-L-rhamnose + Nicotinamide adenine dinucleotide phosphate | cytosol | 1.1.1.133 | WP_011280485.1 | -
Rhamnosyl transferase | DTDP-L-rhamnose + Undecaprenyl diphosphate galactose -> DTDP + H+ + Undecaprenyl diphosphate galactose-rhamnose | cytosol | - | - | -
Mannosyl transferase | GDP-D-mannose + Undecaprenyl diphosphate galactose-rhamnose -> GDP + H+ + Undecaprenyl diphosphate galactose-rhamnose-mannose | cytosol | - | - | -
UTP-glucose-1-phosphate uridylyltransferase (irreversible) | D-Glucose 1-phosphate + H+ + UTP -> Diphosphate + UDPglucose | cytosol | 2.7.7.9 | WP_011279421.1 | -
UDPglucose 6-dehydrogenase | H2O + 2 Nicotinamide adenine dinucleotide + UDPglucose -> 3 H+ + 2 Nicotinamide adenine dinucleotide - reduced + UDP-D-glucuronate | cytosol | 1.1.1.22 | WP_011279423.1 | -
Glutamine-fructose-6-phosphate transaminase | D-Fructose 6-phosphate + L-Glutamine -> D-Glucosamine 6-phosphate + L-Glutamate | cytosol | 2.6.1.16 | WP_011281328.1 | -
Phosphoglucosamine mutase | D-Glucosamine 1-phosphate <-> D-Glucosamine 6-phosphate | cytosol | 5.4.2.10 | WP_011280628.1 | -
Glutamate racemase | D-Glutamate <-> L-Glutamate | cytosol | 5.1.1.3 | WP_011281211.1 | -
Myo-inositol 1-phosphatase | H2O + 1D-myo-Inositol 1-phosphate -> Myo-Inositol + Phosphate | cytosol | 3.1.3.25 | WP_011279533.1 | -
Undecaprenyl-diphosphatase | H2O + Undecaprenyl diphosphate -> H+ + Phosphate + Undecaprenyl phosphate | cytosol | - | WP_011280967.1 | -
Undecaprenol-phosphate galactosephosphotransferase | 2 H+ + Undecaprenyl phosphate + UDPgalactose -> UMP + Undecaprenyl diphosphate galactose | cytosol | - | - | -

Subsystem: Cell Envelope Biosynthesis